Organism: Hydatigera taeniaeformis. Proteins placed by automatic annotation (unreviewed entries).

Sub-pathway: fumarate from succinate (eukaryal route)
Step 1 of 1: succinate dehydrogenase (EC 1.3.5.1). Genes: TTAC_LOCUS1386 (A0A0R3WKX6), TTAC_LOCUS7625 (A0A158REN0)
  a quinone + succinate = fumarate + a quinol [RHEA:40523]

Sub-pathway: isocitrate from oxaloacetate
Step 1 of 2: citrate synthase (unknown stereospecificity) (EC 2.3.3.16); citrate (Si)-synthase (EC 2.3.3.1). Genes: TTAC_LOCUS222 (A0A0R3WI23)
  oxaloacetate + acetyl-CoA + H2O = citrate + CoA + H(+) [RHEA:16845]
Step 2 of 2: aconitate hydratase (EC 4.2.1.3). Genes: TTAC_LOCUS6673 (A0A158RE61)
  citrate = D-threo-isocitrate [RHEA:10336]

Not placed at a step:
Other members. Genes: TTAC_LOCUS5633 (A0A0R3WY07), TTAC_LOCUS9059 (A0A0R3X6E6)

Pathway: tricarboxylic acid cycle (carbohydrate metabolism) in Hydatigera taeniaeformis.
